Organism: Rhagologus leucostigma. Proteins placed by automatic annotation (unreviewed entries).

Other members. Genes: Pisd (RHALEU_R14667, A0A7K8BMR4), Pcyt2 (RHALEU_R00240, A0A7K8CBJ8)

Pathway: phosphatidylethanolamine biosynthesis (phospholipid metabolism) in Rhagologus leucostigma.
